EMBL GEMs Solimonas aquatica DSM 25927: TCA cycle
Organism: Solimonas aquatica DSM 25927
3 reactions and 3 genes.
The model file names no subsystems; reactions are grouped by the subsystem or pathway that their identifiers have in BiGG, VMH, KEGG or MetaCyc, so a group may be only a fragment of its pathway.

- ATP + Bicarbonate + Pyruvate -> ADP + H+ + Oxaloacetate + Phosphate in the cytosol. Pyruvate carboxylase (EC 6.4.1.1), encoded by WP_093280638.1.
- NAD+ + Dihydrolipoamide -> H+ + NADH + Lipoamide in the cytosol. Pyruvate dehydrogenase (dihydrolipoamide dehydrogenase) reversible (EC 1.8.1.4), encoded by WP_093286087.1.
- 2-Oxoglutarate + H+ + Lipoamide <-> CO2 + S Succinyldihydrolipoamide in the cytosol. Oxoglutarate dehydrogenase (lipoamide) (EC 1.2.4.2), encoded by WP_093286075.1.

Genes: WP_093286075.1, WP_093280638.1, WP_093286087.1